Organism: Venustampulla echinocandica. Proteins placed by automatic annotation (unreviewed entries).

Sub-pathway: CTP from UDP
Step 2 of 2: CTP synthase (glutamine hydrolyzing) (EC 6.3.4.2). Genes: BP5553_06082 (A0A370TMH8)
  UTP + L-glutamine + ATP + H2O = CTP + L-glutamate + ADP + phosphate + 2 H(+) [RHEA:26426]

Pathway: CTP biosynthesis via de novo pathway (pyrimidine metabolism) in Venustampulla echinocandica.
